A KEGG organism pathway
Organism: Pan troglodytes (chimpanzee) (Eukaryotes > Animals > Mammals > Primates)
Derived from the reference map by orthology, which does not show that the pathway is active here.

Interactions and regulation (reference wiring, genes placed by orthology):
- INPP5D inhibits Phosphatidylinositol-3,4,5-trisphosphate.
- Phosphatidylinositol-3,4,5-trisphosphate binds PLCG1/PLCG2.
- PLCG1/PLCG2 activates D-myo-Inositol 1,4,5-trisphosphate.
- LYN activates MS4A2, FCER1G, BTK and SYK by phosphorylation.
- LYN inhibits FYN.
- BTK activates PLCG1/PLCG2 by phosphorylation.
- FYN activates GAB2 by phosphorylation.
- GAB2 activates PIK3CD group (PIK3CD, PIK3CA, PIK3CB, PIK3R3, PIK3R1).
- PIK3CD group activates PDPK1/112205915 [PDPK1] and RAC1 group (RAC1, RAC2, RAC3, 465884 [RAC1]).
- PDPK1/112205915 [PDPK1] activates AKT3/AKT2/AKT1.
- RAC1 group activates MAP2K4/MAP2K7 and MAP2K6/107972404 [MAP2K3].
- MAP2K6/107972404 [MAP2K3] activates MAPK11 group (MAPK11, MAPK14, MAPK13, MAPK12).
- MAP2K4/MAP2K7 activates MAPK8/MAPK10/MAPK9.
- SYK activates PLCG1/PLCG2, PIK3CD group, LCP2, VAV1/VAV3/VAV2 and SPNS1 by phosphorylation.
- SYK activates GAB2.
- SYK binds FCER1G.
- LCP2 activates PLCG1/PLCG2 and VAV1/VAV3/VAV2.
- VAV1/VAV3/VAV2 activates RAC1 group.
- SPNS1 activates GRB2.
- GRB2 activates SOS2/SOS1.
- SOS2/SOS1 activates HRAS/KRAS/NRAS.
- HRAS/KRAS/NRAS activates RAF1.
- RAF1 activates MAP2K1/MAP2K2/100611792 [MAP2K2].
- MAP2K1/MAP2K2/100611792 [MAP2K2] activates MAPK3/MAPK1 by phosphorylation.
- MAPK3/MAPK1 activates PLA2G4D group (PLA2G4D, PLA2G4F, PLA2G4E, PLA2G4C, PLA2G4A, PLA2G4B, 104004422 [PLA2G4], 107973006 [PLA2G4], 129135285 [PLA2G4], 129144382 [PLA2G4], 748548 [PLA2G4]).
- PLA2G4D group activates Arachidonate.

Genes:
- AKT3 (100609583): RAC-gamma serine/threonine-protein kinase [K04456; EC 2.7.11.1]
- PLA2G4D (100610135): cytosolic phospholipase A2 delta [K16342; EC 3.1.1.4]
- 100611792: dual specificity mitogen-activated protein kinase kinase 2-like [K04369; EC 2.7.12.2]
- FCER1G (100612300): high affinity immunoglobulin epsilon receptor subunit gamma [K07983]
- MAPK11 (104003820): mitogen-activated protein kinase 11 [K04441; EC 2.7.11.24]
- 104004422: cytosolic phospholipase A2 beta isoform X2 [K16342; EC 3.1.1.4]
- 107972404: dual specificity mitogen-activated protein kinase kinase 3 isoform X1 [K04432; EC 2.7.12.2]
- 107973006: cytosolic phospholipase A2 beta-like [K16342; EC 3.1.1.4]
- 112205915: LOW QUALITY PROTEIN: putative 3-phosphoinositide-dependent protein kinase 2 [K06276; EC 2.7.11.1]
- 129135285: cytosolic phospholipase A2 beta-like isoform X1 [K16342; EC 3.1.1.4]
- 129144382: cytosolic phospholipase A2 beta-like isoform X1 [K16342; EC 3.1.1.4]
- IL13 (449564): interleukin-13 precursor [K05435]
- IL4 (449565): interleukin-4 isoform 1 precursor [K05430]
- MAPK14 (450161): mitogen-activated protein kinase 14 [K04441; EC 2.7.11.24]
- MAP2K1 (450188): dual specificity mitogen-activated protein kinase kinase 1 [K04368; EC 2.7.12.2]
- ALOX5 (450428): arachidonate 5-lipoxygenase [K00461; EC 1.13.11.34]
- MAPK8 (450445): mitogen-activated protein kinase 8 isoform X1 [K04440; EC 2.7.11.24]
- ALOX5AP (452520): arachidonate 5-lipoxygenase-activating protein isoform X1 [K20735]
- SOS2 (452897): son of sevenless homolog 2 isoform X1 [K03099]
- PLA2G4F (453356): cytosolic phospholipase A2 zeta isoform X2 [K16342; EC 3.1.1.4]
- MAPK3 (454037): mitogen-activated protein kinase 3 isoform X1 [K04371; EC 2.7.11.24]
- PLCG2 (454268): 1-phosphatidylinositol 4,5-bisphosphate phosphodiesterase gamma-2 isoform X1 [K05859; EC 3.1.4.11]
- PRKCA (454832): protein kinase C alpha type isoform X2 [K02677; EC 2.7.11.13]
- MAP2K4 (455065): dual specificity mitogen-activated protein kinase kinase 4 isoform X1 [K04430; EC 2.7.12.2]
- VAV1 (455647): proto-oncogene vav isoform X1 [K05730]
- AKT2 (456035): RAC-beta serine/threonine-protein kinase isoform X4 [K04456; EC 2.7.11.1]
- MAP2K2 (456390): dual specificity mitogen-activated protein kinase kinase 2 isoform X1 [K04369; EC 2.7.12.2]
- PIK3R3 (456565): phosphatidylinositol 3-kinase regulatory subunit gamma isoform X2 [K02649]
- VAV3 (457076): guanine nucleotide exchange factor VAV3 isoform X1 [K05730]
- PIK3CD (457922): phosphatidylinositol 4,5-bisphosphate 3-kinase catalytic subunit delta isoform isoform X1 [K00922; EC 2.7.1.153]
- PLCG1 (458253): 1-phosphatidylinositol 4,5-bisphosphate phosphodiesterase gamma-1 isoform X1 [K01116; EC 3.1.4.11]
- MAPK1 (458680): mitogen-activated protein kinase 1 [K04371; EC 2.7.11.24]
- SOS1 (459171): son of sevenless homolog 1 isoform X2 [K03099]
- RAF1 (460182): RAF proto-oncogene serine/threonine-protein kinase isoform X2 [K04366; EC 2.7.11.1]
- PIK3CA (460858): phosphatidylinositol 4,5-bisphosphate 3-kinase catalytic subunit alpha isoform [K00922; EC 2.7.1.153]
- MAPK10 (461358): mitogen-activated protein kinase 10 isoform X3 [K04440; EC 2.7.11.24]
- PIK3R1 (461836): phosphatidylinositol 3-kinase regulatory subunit alpha isoform X2 [K02649]
- MAPK9 (462336): mitogen-activated protein kinase 9 isoform X1 [K04440; EC 2.7.11.24]
- MAPK13 (462644): mitogen-activated protein kinase 13 [K04441; EC 2.7.11.24]
- FYN (462944): tyrosine-protein kinase Fyn isoform X1 [K05703; EC 2.7.10.2]
- SYK (464586): tyrosine-protein kinase SYK isoform X1 [K05855; EC 2.7.10.2]
- BTK (465759): tyrosine-protein kinase BTK [K07370; EC 2.7.10.2]
- 465884: ras-related C3 botulinum toxin substrate 1-like [K04392]
- HRAS (466302): GTPase HRas isoform X1 [K02833]
- PLA2G4E (467664): cytosolic phospholipase A2 epsilon [K16342; EC 3.1.1.4]
- PDPK1 (467875): 3-phosphoinositide-dependent protein kinase 1 isoform X1 [K06276; EC 2.7.11.1]
- MAP2K6 (468310): dual specificity mitogen-activated protein kinase kinase 6 isoform X2 [K04433; EC 2.7.12.2]
- PLA2G4C (468935): cytosolic phospholipase A2 gamma isoform X4 [K16342; EC 3.1.1.4]
- FCER1A (469538): high affinity immunoglobulin epsilon receptor subunit alpha [K08089]
- PLA2G4A (469617): cytosolic phospholipase A2 isoform X1 [K16342; EC 3.1.1.4]
- INPP5D (470683): phosphatidylinositol 3,4,5-trisphosphate 5-phosphatase 1 isoform X1 [K03084; EC 3.1.3.86]
- PIK3CB (471079): phosphatidylinositol 4,5-bisphosphate 3-kinase catalytic subunit beta isoform isoform X1 [K00922; EC 2.7.1.153]
- IL3 (471626): interleukin-3 precursor [K04736]
- CSF2 (471627): granulocyte-macrophage colony-stimulating factor [K05427]
- LCP2 (471734): lymphocyte cytosolic protein 2 isoform X1 [K07361]
- LYN (472771): tyrosine-protein kinase Lyn isoform X3 [K05854; EC 2.7.10.2]
- VAV2 (473114): guanine nucleotide exchange factor VAV2 isoform X1 [K05730]
- KRAS (473387): GTPase KRas isoform X1 [K07827]
- TNF (494186): tumor necrosis factor [K03156]
- MS4A2 (736459): high affinity immunoglobulin epsilon receptor subunit beta [K08090]
- GRB2 (737245): growth factor receptor-bound protein 2 [K04364]
- AKT1 (740898): RAC-alpha serine/threonine-protein kinase isoform X1 [K04456; EC 2.7.11.1]
- RAC1 (741907): ras-related C3 botulinum toxin substrate 1 [K04392]
- RAC2 (742575): ras-related C3 botulinum toxin substrate 2 [K07860]
- NRAS (742713): GTPase NRas [K07828]
- MAP2K7 (743199): dual specificity mitogen-activated protein kinase kinase 7 isoform X3 [K04431; EC 2.7.12.2]
- SPNS1 (743259): protein spinster homolog 1 isoform X6 [K07362]
- IL5 (743963): interleukin-5 [K05428]
- MAPK12 (747077): mitogen-activated protein kinase 12 isoform X1 [K04441; EC 2.7.11.24]
- RAC3 (747131): ras-related C3 botulinum toxin substrate 3 isoform X1 [K07861]
- 748548: jmjC domain-containing protein 7-like [K16342; EC 3.1.1.4]
- GAB2 (748918): GRB2-associated-binding protein 2 isoform X1 [K08091]
- PLA2G4B (749464): cytosolic phospholipase A2 beta isoform X1 [K16342; EC 3.1.1.4]

Compounds on the reference map, across all species:
Calcium cation; Diacylglycerol; Arachidonate; Heparin; Histamine; Prostaglandin D2; D-myo-Inositol 1,4,5-trisphosphate; Leukotriene C4; Leukotriene D4; Leukotriene E4; Phosphatidylinositol-3,4,5-trisphosphate

Name of this pathway: Fc epsilon RI signaling pathway - Pan troglodytes (chimpanzee)
KEGG pathway ptr04664
Class: Organismal Systems > Immune system

Fc epsilon RI-mediated signaling pathways in mast cells are initiated by the interaction of antigen (Ag) with IgE bound to the extracellular domain of the alpha chain of Fc epsilon RI. The activation pathways are regulated both positively and negatively by the interactions of numerous signaling molecules. Mast cells that are thus activated release preformed granules which contain biogenic amines (especially histamines) and proteoglycans (especially heparin). The activation of phospholipase A2 causes the release of membrane lipids followed by development of lipid mediators such as leukotrienes (LTC4, LTD4 and LTE4) and prostaglandins (especially PDG2). There is also secretion of cytokines, the most important of which are TNF-alpha, IL-4 and IL-5. These mediators and cytokines contribute to inflammatory responses.

Related pathways:
- Arachidonic acid metabolism; MAPK signaling pathway; Phosphatidylinositol signaling system

References:
- Kawakami T and Galli SJ. Regulation of mast-cell and basophil function and survival by IgE. Nat Rev Immunol 2:773-86 (2002) doi:10.1038/nri914
- Siraganian RP. Mast cell signal transduction from the high-affinity IgE receptor. Curr Opin Immunol 15:639-46 (2003) doi:10.1016/j.coi.2003.09.010
- Janeway CA et al. Immunobiology 6th edition Garland Science Publishing (2005)
- Turner H and Kinet JP. Signalling through the high-affinity IgE receptor Fc epsilonRI. Nature 402:B24-30 (1999) doi:10.1038/35037021
- Gilfillan AM and Tkaczyk C. Integrated signalling pathways for mast-cell activation. Nat Rev Immunol 6:218-30 (2006) doi:10.1038/nri1782
- Nadler MJ et al. Signal transduction by the high-affinity immunoglobulin E receptor Fc epsilon RI: coupling form to function. Adv Immunol 76:325-55 (2000) doi:10.1016/S0065-2776(01)76022-1
- Gu H et al. Essential role for Gab2 in the allergic response. Nature 412:186-90 (2001) doi:10.1038/35084076
- Nadler MJ and Kinet JP. Uncovering new complexities in mast cell signaling. Nat Immunol 3:707-8 (2002) doi:10.1038/ni0802-707
